Organism: Homo sapiens
Evidence: text mining, prediction, high-throughput screens or automatic expansion of pathway diagrams; not curated as such by hand

Text-mined or predicted regulation:
- E2F4 (Transcription factor E2F4) regulates transcription of [this gene product] [PAZAR, DoRothEA confidence D; PMID 21247883]
- GATA2 (Endothelial transcription factor GATA-2) regulates transcription of [this gene product] [PAZAR, DoRothEA confidence D; PMID 21808000]
- Transcription factors without a cited paper, each regulates transcription of [this gene product]: CTCF, EGR1, ESR1, ETS1, FOS, SPI1, STAT1, TFAP2C [PAZAR, DoRothEA confidence D]; FOXA1 [HOCOMOCO, PAZAR, DoRothEA confidence C]

Target: TMEM39B
Identifier: Q9GZU3
Protein name: Transmembrane protein 39B